Pathway: Sphingolipid metabolism - Aureliella helgolandensis
KEGG pathway ahel00600
Organism: Aureliella helgolandensis (Prokaryotes > Bacteria > Planctomycetota > Aureliella)
Derived from the reference map by orthology, which does not show that the pathway is active here.
Class: Metabolism > Lipid metabolism

Reactions
* Sulfatide => Galactosylceramide. Sulfatide + H2O <=> Galactosylceramide + Sulfate (R04856, EC 3.1.6.1, 3.1.6.8). Catalysed by arylsulfatase: Q31a_10040; arylsulfatase A: atsA_4 (Q31a_01850), atsA_1 (Q31a_00690), atsA_10 (Q31a_07800), atsA_19 (Q31a_12900), atsA_20 (Q31a_14130), atsA_24 (Q31a_16170), atsA_32 (Q31a_28980), atsA_39 (Q31a_33960), atsA_41 (Q31a_34440), atsA_45 (Q31a_38080), betC_11 (Q31a_37150), atsA_36 (Q31a_31170), atsA_58 (Q31a_46780), atsA_55 (Q31a_45850), atsA_49 (Q31a_40400).
* Lactosylceramide sulfate => Lactosylceramide. Lactosylceramide sulfate + H2O <=> Lactosylceramide + Sulfate (R12961, EC 3.1.6.8). Catalysed by arylsulfatase A: atsA_4, atsA_1, atsA_10, atsA_19, atsA_20, atsA_24, atsA_32, atsA_39, atsA_41, atsA_45, betC_11, atsA_36, atsA_58, atsA_55, atsA_49.
* GM4 => Galactosylceramide. Galactosylceramide + N-Acetylneuraminate <=> GM4 + H2O (R04018, EC 3.2.1.18). Catalysed by sialidase-1: Q31a_01990, Q31a_10210, Q31a_39030, nedA_1 (Q31a_37830), nedA_2 (Q31a_62070).
* GM3 => Lactosylceramide. Lactosylceramide + N-Acetylneuraminate <=> GM3 + H2O (R03491, EC 3.2.1.18). Catalysed by sialidase-1: Q31a_01990, Q31a_10210, Q31a_39030, nedA_1, nedA_2.
